Pathway: One carbon pool by folate - Corynebacterium renale
KEGG pathway crl00670
Organism: Corynebacterium renale (Prokaryotes > Bacteria > Actinomycetota > Corynebacterium)
Projected from a reference pathway through KEGG orthologs, so not all of it need apply to this organism.
Class: Metabolism > Metabolism of cofactors and vitamins

C1-unit interconversion, prokaryotes (module M00140, partly present):
(1) Tetrahydrofolate <=> 5,10-Methylenetetrahydrofolate. 5,10-Methylenetetrahydrofolate + Glycine + H2O <=> Tetrahydrofolate + L-Serine (R00945, EC 2.1.2.1). Catalysed by glycine hydroxymethyltransferase: glyA1 (NCTC7448_01600).
(2) 5,10-Methylenetetrahydrofolate <=> 5,10-Methenyltetrahydrofolate. 5,10-Methylenetetrahydrofolate + NADP+ <=> 5,10-Methenyltetrahydrofolate + NADPH (R01220, EC 1.5.1.5). Catalysed by methylenetetrahydrofolate dehydrogenase (NADP+) / methenyltetrahydrofolate cyclohydrolase: folD (NCTC7448_01331).
(3) 5,10-Methenyltetrahydrofolate <=> 10-Formyltetrahydrofolate. 5,10-Methenyltetrahydrofolate + H2O <=> 10-Formyltetrahydrofolate + H+ (R01655, EC 3.5.4.9). Catalysed by methylenetetrahydrofolate dehydrogenase (NADP+) / methenyltetrahydrofolate cyclohydrolase: folD.
(4) 10-Formyltetrahydrofolate <=> Tetrahydrofolate. Reaction R00943. No gene is listed for this step.

Methionine degradation (module M00035, partly present):
(1) L-Methionine => S-Adenosyl-L-methionine. Orthophosphate + Diphosphate + S-Adenosyl-L-methionine <=> ATP + L-Methionine + H2O (R00177, EC 2.5.1.6). Catalysed by S-adenosylmethionine synthetase: metK (NCTC7448_01984).
(2) S-Adenosyl-L-methionine => S-Adenosyl-L-homocysteine. Reaction R04858. No gene is listed for this step.
(3) S-Adenosyl-L-homocysteine => L-Homocysteine. S-Adenosyl-L-homocysteine + H2O <=> Adenosine + L-Homocysteine (R00192, EC 3.13.2.1). Catalysed by adenosylhomocysteinase: ahcY (NCTC7448_01383).
(4) L-Serine + L-Homocysteine => L-Cystathionine. Reaction R01290. No gene is listed for this step.

Further reactions:
5,10-Methylenetetrahydrofolate <=> Dihydrofolate. dUMP + 5,10-Methylenetetrahydrofolate <=> Dihydrofolate + dTMP (R02101, EC 2.1.1.45). Catalysed by thymidylate synthase: thyA (NCTC7448_01481).
Dihydrofolate <=> Tetrahydrofolate. Tetrahydrofolate + NAD+ <=> Dihydrofolate + NADH + H+ (R00936, EC 1.5.1.3). Catalysed by dihydrofolate reductase: folA (NCTC7448_01480).
Dihydrofolate <=> Tetrahydrofolate. Tetrahydrofolate + NADP+ <=> Dihydrofolate + NADPH + H+ (R00939, EC 1.5.1.3). Catalysed by dihydrofolate reductase: folA.
5,10-Methylenetetrahydrofolate <=> Tetrahydrofolate. 5,10-Methylenetetrahydrofolate + dUMP + NADPH + H+ <=> Tetrahydrofolate + dTMP + NADP+ (R06613, EC 2.1.1.148). Catalysed by thymidylate synthase (FAD): thyX (NCTC7448_02111).
5,10-Methylenetetrahydrofolate => 5-Methyltetrahydrofolate. 5-Methyltetrahydrofolate + NAD+ <=> 5,10-Methylenetetrahydrofolate + NADH + H+ (R07168, EC 1.5.1.54). Catalysed by methylenetetrahydrofolate reductase (NADH): metF (NCTC7448_00274).
Folinic acid => 5,10-Methenyltetrahydrofolate. ATP + Folinic acid + H+ <=> ADP + Orthophosphate + 5,10-Methenyltetrahydrofolate (R02301, EC 6.3.3.2). Catalysed by 5-formyltetrahydrofolate cyclo-ligase: NCTC7448_01507.
5,10-Methenyltetrahydrofolate => Tetrahydrofolate. 5'-Phosphoribosylglycinamide + 5,10-Methenyltetrahydrofolate + H2O <=> 5'-Phosphoribosyl-N-formylglycinamide + Tetrahydrofolate (R04326, EC 2.1.2.2). Catalysed by phosphoribosylglycinamide formyltransferase 1: purN (NCTC7448_01490).
10-Formyltetrahydrofolate => Tetrahydrofolate. 10-Formyltetrahydrofolate + H2O <=> Formate + Tetrahydrofolate (R00944, EC 3.5.1.10). Catalysed by formyltetrahydrofolate deformylase: purU (NCTC7448_01567).
10-Formyltetrahydrofolate <=> Tetrahydrofolate. 10-Formyltetrahydrofolate + 5'-Phosphoribosylglycinamide <=> Tetrahydrofolate + 5'-Phosphoribosyl-N-formylglycinamide (R04325, EC 2.1.2.2). Catalysed by phosphoribosylglycinamide formyltransferase 1: purN.
10-Formyltetrahydrofolate <=> Tetrahydrofolate. 10-Formyltetrahydrofolate + 1-(5'-Phosphoribosyl)-5-amino-4-imidazolecarboxamide <=> Tetrahydrofolate + 1-(5'-Phosphoribosyl)-5-formamido-4-imidazolecarboxamide (R04560, EC 2.1.2.3). Catalysed by phosphoribosylaminoimidazolecarboxamide formyltransferase / IMP cyclohydrolase: purH (NCTC7448_01491).
Folate => Tetrahydrofolate. Tetrahydrofolate + 2 NAD+ <=> Folate + 2 NADH + 2 H+ (R00937, EC 1.5.1.3). Catalysed by dihydrofolate reductase: folA.
Folate => Tetrahydrofolate. Tetrahydrofolate + 2 NADP+ <=> Folate + 2 NADPH + 2 H+ (R00940, EC 1.5.1.3). Catalysed by dihydrofolate reductase: folA.
Folate <=> Dihydrofolate. Dihydrofolate + NAD+ <=> Folate + NADH + H+ (R02235, EC 1.5.1.3). Catalysed by dihydrofolate reductase: folA.
Folate <=> Dihydrofolate. Dihydrofolate + NADP+ <=> Folate + NADPH + H+ (R02236, EC 1.5.1.3). Catalysed by dihydrofolate reductase: folA.

Other genes on the map:
lpd (NCTC7448_01101): dihydrolipoamide dehydrogenase [K00382; EC 1.8.1.4]

Modules complete in this genome:
Tetrahydrofolate biosynthesis, GTP => THF (M00126)
